Organism: Fluoribacter dumoffii. Proteins placed by automatic annotation (unreviewed entries).

Sub-pathway: AMP from IMP
Step 1 of 2: adenylosuccinate synthase (EC 6.3.4.4). Genes: purA (NCTC11370_02612, A0A377GDD3)
  IMP + L-aspartate + GTP = N(6)-(1,2-dicarboxyethyl)-AMP + GDP + phosphate + 2 H(+) [RHEA:15753]
Step 2 of 2: adenylosuccinate lyase (EC 4.3.2.2). Genes: purB (NCTC11370_01965, A0A377GAN3)
  (2S)-2-[5-amino-1-(5-phospho-beta-D-ribosyl)imidazole-4-carboxamido]succinate = 5-amino-1-(5-phospho-beta-D-ribosyl)imidazole-4-carboxamide + fumarate [RHEA:23920]
  N(6)-(1,2-dicarboxyethyl)-AMP = fumarate + AMP [RHEA:16853]

Pathway: AMP biosynthesis via de novo pathway (purine metabolism) in Fluoribacter dumoffii.
